1,4-dihydroxy-2-naphthoate biosynthesis in Shewanella pealeana ATCC 700345

Class: Quinol/quinone metabolism. Proteins placed by automatic annotation (unreviewed entries).

Sub-pathway: 1,4-dihydroxy-2-naphthoate from chorismate
Step 1 of 7: isochorismate synthase (EC 5.4.4.2). Genes: menF (Spea_4089, A8HA12)
  chorismate = isochorismate [RHEA:18985]
Step 3 of 7: 2-succinyl-6-hydroxy-2,4-cyclohexadiene-1-carboxylate synthase (EC 4.2.99.20). Genes: menH (Spea_3972, A8H9P5)
  5-enolpyruvoyl-6-hydroxy-2-succinyl-cyclohex-3-ene-1-carboxylate = (1R,6R)-6-hydroxy-2-succinyl-cyclohexa-2,4-diene-1-carboxylate + pyruvate [RHEA:25597]
Step 6 of 7: 1,4-dihydroxy-2-naphthoyl-CoA synthase (EC 4.1.3.36). Genes: menB (Spea_4225, A8HAE8)
  2-succinylbenzoyl-CoA + H(+) = 1,4-dihydroxy-2-naphthoyl-CoA + H2O [RHEA:26562]
